L-lysine degradation via saccharopine pathway in Nothocercus julius

Class: Amino-acid degradation. Proteins placed by automatic annotation (unreviewed entries).

Sub-pathway: glutaryl-CoA from L-lysine
Step 1 of 6: saccharopine dehydrogenase (NAD(+), L-glutamate-forming) (EC 1.5.1.9); saccharopine dehydrogenase (NADP(+), L-lysine-forming) (EC 1.5.1.8). Genes: Aass (NOTJUL_R00919, A0A7K7W465)
  L-saccharopine + NAD(+) + H2O = (S)-2-amino-6-oxohexanoate + L-glutamate + NADH + H(+) [RHEA:24520]
  L-saccharopine + NADP(+) + H2O = L-lysine + 2-oxoglutarate + NADPH + H(+) [RHEA:19373]

Not placed at a step:
Other members. Genes: Dlst (NOTJUL_R03667, A0A7K7WBP4)
